Carbohydrate-active enzymes of one genome, by CAZy family (locus or protein name [GenBank protein]).
Glycoside Hydrolases (GH) in 56 proteins; GlycosylTransferases (GT) in 142 proteins; Carbohydrate Esterases (CE) in 1 proteins; Auxiliary Activitys (AA) in 8 proteins; Carbohydrate-Binding Modules (CBM) in 23 proteins

GH2 (4): HKI87_10g63310 [WZN64774.1]; HKI87_08g52550 [WZN63704.1]; HKI87_03g23490 [WZN60815.1]; HKI87_11g67550 [WZN65198.1]
GH3 (2): HKI87_06g42700 [WZN62728.1]; HKI87_08g54920 [WZN63939.1]
GH5 (8): HKI87_08g52870 [WZN63736.1]; HKI87_11g68050 [WZN65248.1]; HKI87_11g68060 [WZN65249.1]; HKI87_01g04890 [WZN58964.1]; HKI87_04g33790 [WZN61844.1]; HKI87_04g28780 [WZN61343.1]; HKI87_01g06600 [WZN59135.1]; HKI87_07g47720 [WZN63224.1]
GH13 (5): HKI87_01g06010 [WZN59076.1]; HKI87_06g41740 [WZN62633.1]; HKI87_13g73660 [WZN65804.1]; HKI87_03g22760 [WZN60742.1]; HKI87_07g51020 [WZN63553.1]
GH14 (1): HKI87_03g21900 [WZN60656.1]
GH18 (1): HKI87_01g02350 [WZN58711.1]
GH19 (3): HKI87_11g66790 [WZN65122.1]; HKI87_02g10240 [WZN59498.1]; HKI87_10g63380 [WZN64781.1]
GH20 (1): HKI87_02g10770 [WZN59551.1]
GH22 (1): HKI87_18g87990 [WZN67226.1]
GH25 (1): HKI87_06g42690 [WZN62727.1]
GH31 (4): HKI87_03g20620 [WZN60528.1]; HKI87_06g39900 [WZN62453.1]; HKI87_09g57310 [WZN64177.1]; HKI87_02g12300 [WZN59704.1]
GH33 (2): HKI87_04g27260 [WZN61192.1]; HKI87_03g25090 [WZN60975.1]
GH37 (1): HKI87_01g05570 [WZN59032.1]
GH38 (1): HKI87_15g80070 [WZN66440.1]
GH45 (1): HKI87_05g39520 [WZN62415.1]
GH47 (3): HKI87_03g20390 [WZN60505.1]; HKI87_10g64360 [WZN64879.1]; HKI87_03g20370 [WZN60503.1]
GH63 (1): HKI87_07g45920 [WZN63047.1]
GH77 (1): HKI87_01g08490 [WZN59323.1]
GH125 (2): HKI87_11g65520 (fragment) [WZN64995.1]; HKI87_11g65530 (fragment) [WZN64996.1]
GH171 (1): HKI87_06g41800 [WZN62639.1]
GHnc (7): HKI87_08g56220 [WZN64068.1]; HKI87_01g05350 [WZN59010.1]; HKI87_02g10150 [WZN59489.1]; HKI87_04g27870 [WZN61252.1]; HKI87_08g53600 [WZN63807.1]; HKI87_13g74120 (fragment) [WZN65850.1]; HKI87_03g21360 [WZN60602.1]
GHnc+CBM50 (1): HKI87_19g89000 [WZN67325.1]
GT1 (4): HKI87_11g68740 [WZN65317.1]; HKI87_12g71430 [WZN65583.1]; HKI87_17g84630 [WZN66892.1]; HKI87_10g61800 [WZN64623.1]
GT2 (11): HKI87_01g09300 [WZN59404.1]; HKI87_07g46050 [WZN63060.1]; HKI87_14g76690 [WZN66106.1]; HKI87_10g62300 [WZN64673.1]; HKI87_02g11510 [WZN59625.1]; HKI87_04g31150 [WZN61580.1]; HKI87_06g40980 [WZN62561.1]; HKI87_06g40670 [WZN62530.1]; HKI87_11g65930 [WZN65036.1]; HKI87_01g03330 [WZN58809.1]; HKI87_03g22850 [WZN60751.1]
GT4 (8): HKI87_01g06430 [WZN59118.1]; HKI87_04g27220 [WZN61188.1]; HKI87_05g35710 [WZN62035.1]; HKI87_12g72190 [WZN65659.1]; HKI87_04g28420 [WZN61307.1]; HKI87_10g61240 [WZN64567.1]; HKI87_02g12040 (fragment) [WZN59678.1]; HKI87_13g73850 [WZN65823.1]
GT4+GT2 (2): HKI87_10g63520 [WZN64795.1]; HKI87_17g85250 [WZN66953.1]
GT5 (3): HKI87_18g87720 [WZN67200.1]; HKI87_15g80050 [WZN66438.1]; HKI87_02g18540 [WZN60325.1]
GT8 (1): HKI87_10g61470 (fragment) [WZN64590.1]
GT13 (1): HKI87_14g78410 [WZN66276.1]
GT20 (2): HKI87_12g71970 [WZN65637.1]; HKI87_06g44680 [WZN62923.1]
GT21 (1): HKI87_17g85490 [WZN66977.1]
GT22 (2): HKI87_01g06220 [WZN59097.1]; HKI87_04g27750 [WZN61240.1]
GT23 (1): HKI87_02g17800 [WZN60251.1]
GT24 (1): HKI87_18g87350 [WZN67163.1]
GT28 (2): HKI87_06g42560 [WZN62714.1]; HKI87_02g13260 [WZN59799.1]
GT29 (9): HKI87_02g17750 [WZN60246.1]; HKI87_11g65830 [WZN65026.1]; HKI87_01g06270 (fragment) [WZN59102.1]; HKI87_19g89050 (fragment) [WZN67330.1]; HKI87_04g28150 [WZN61280.1]; HKI87_02g15970 [WZN60069.1]; HKI87_05g34850 [WZN61949.1]; HKI87_13g73790 [WZN65817.1]; HKI87_03g20880 [WZN60554.1]
GT29+GTnc (2): HKI87_17g84530 [WZN66882.1]; HKI87_10g64720 [WZN64915.1]
GT32 (5): HKI87_02g16290 [WZN60101.1]; HKI87_02g16920 [WZN60164.1]; HKI87_18g87160 [WZN67144.1]; HKI87_03g19540 [WZN60425.1]; HKI87_04g32360 [WZN61701.1]
GT33 (1): HKI87_11g67110 [WZN65154.1]
GT35 (3): HKI87_02g15700 [WZN60042.1]; HKI87_03g24490 [WZN60915.1]; HKI87_01g00880 [WZN58564.1]
GT41 (2): HKI87_17g86270 [WZN67055.1]; HKI87_03g23520 (fragment) [WZN60818.1]
GT47 (4): HKI87_08g53370 (fragment) [WZN63786.1]; HKI87_11g67050 (fragment) [WZN65148.1]; HKI87_07g46790 [WZN63134.1]; HKI87_11g68720 [WZN65315.1]
GT50 (1): HKI87_03g22990 [WZN60765.1]
GT51 (1): HKI87_01g09060 [WZN59380.1]
GT57 (2): HKI87_06g40540 [WZN62517.1]; HKI87_04g29870 [WZN61452.1]
GT58 (1): HKI87_18g87650 [WZN67193.1]
GT59 (1): HKI87_05g34360 [WZN61901.1]
GT64 (1): HKI87_04g32140 [WZN61679.1]
GT66 (1): HKI87_02g09920 [WZN59466.1]
GT71 (2): HKI87_12g69550 [WZN65397.1]; HKI87_07g48800 [WZN63332.1]
GT75 (1): HKI87_02g12840 [WZN59758.1]
GT76 (1): HKI87_01g05080 [WZN58983.1]
GT77 (3): HKI87_14g76260 [WZN66063.1]; HKI87_12g71830 (fragment) [WZN65623.1]; HKI87_12g71840 (fragment) [WZN65624.1]
GT95 (2): HKI87_08g55330 [WZN63979.1]; HKI87_09g57540 [WZN64200.1]
GT96 (1): HKI87_04g31890 [WZN61654.1]
GT117 (1): HKI87_01g05340 [WZN59009.1]
GTnc (51): HKI87_02g17000 [WZN60171.1]; HKI87_10g63630 [WZN64806.1]; HKI87_03g19960 [WZN60466.1]; HKI87_06g44120 [WZN62867.1]; HKI87_09g57320 [WZN64178.1]; HKI87_13g75460 [WZN65983.1]; HKI87_04g29650 [WZN61430.1]; HKI87_03g24310 [WZN60897.1]; HKI87_08g55610 [WZN64007.1]; HKI87_08g54120 [WZN63859.1]; HKI87_05g38100 (fragment) [WZN62274.1]; HKI87_13g72660 (fragment) [WZN65704.1]; HKI87_02g18560 (fragment) [WZN60327.1]; HKI87_15g80860 (fragment) [WZN66519.1]; HKI87_14g75920 [WZN66029.1]; HKI87_01g07020 [WZN59177.1]; HKI87_03g24720 [WZN60938.1]; HKI87_14g78150 [WZN66250.1]; HKI87_01g06720 [WZN59147.1]; HKI87_11g66300 [WZN65073.1]; HKI87_03g23790 [WZN60845.1]; HKI87_08g52400 [WZN63689.1]; HKI87_09g59280 [WZN64372.1]; HKI87_02g13730 [WZN59845.1]; HKI87_03g19690 [WZN60440.1]; HKI87_02g13530 [WZN59825.1]; HKI87_04g29280 [WZN61393.1]; HKI87_01g08500 (fragment) [WZN59324.1]; HKI87_17g84380 [WZN66867.1]; HKI87_03g26580 (fragment) [WZN61124.1]; HKI87_06g44130 [WZN62868.1]; HKI87_11g67440 [WZN65187.1]; HKI87_01g00410 [WZN58519.1]; HKI87_09g58510 [WZN64295.1]; HKI87_06g44790 [WZN62934.1]; HKI87_06g42680 [WZN62726.1]; HKI87_13g74010 [WZN65839.1]; HKI87_17g86320 [WZN67060.1]; HKI87_12g71650 [WZN65605.1]; HKI87_13g74770 [WZN65915.1]; HKI87_10g64650 [WZN64908.1]; HKI87_03g23660 [WZN60832.1]; HKI87_04g30050 [WZN61470.1]; HKI87_01g01830 [WZN58659.1]; HKI87_11g68620 [WZN65305.1]; HKI87_14g75980 [WZN66035.1]; HKI87_04g31780 [WZN61643.1]; HKI87_02g18160 [WZN60287.1]; HKI87_05g39610 [WZN62424.1]; HKI87_17g86330 [WZN67061.1]; HKI87_07g47840 [WZN63236.1]
CE13 (1): HKI87_03g26860 [WZN61152.1]
AA2 (4): HKI87_04g30750 [WZN61540.1]; HKI87_03g18930 [WZN60364.1]; HKI87_07g47300 [WZN63185.1]; HKI87_04g30840 [WZN61549.1]
AA3 (1): HKI87_01g06880 [WZN59163.1]
AA12 (1): HKI87_15g79140 [WZN66349.1]
AA15 (2): HKI87_15g79790 [WZN66412.1]; HKI87_13g72760 [WZN65714.1]
CBM1+GH45 (1): HKI87_13g72770 [WZN65715.1]
CBM20 (5): HKI87_09g57090 [WZN64155.1]; HKI87_14g76440 [WZN66081.1]; HKI87_13g73400 [WZN65778.1]; HKI87_08g54740 [WZN63921.1]; HKI87_09g59040 [WZN64348.1]
CBM20+CBM20+GH77 (1): HKI87_10g62960 (fragment) [WZN64739.1]
CBM45+CBM45 (1): HKI87_02g16190 [WZN60091.1]
CBM47+GT23 (1): HKI87_01g04320 [WZN58908.1]
CBM48 (4): HKI87_01g04720 [WZN58947.1]; HKI87_01g01470 [WZN58623.1]; HKI87_04g30880 [WZN61553.1]; HKI87_11g65560 [WZN64999.1]
CBM48+GH13 (2): HKI87_02g14250 [WZN59897.1]; HKI87_02g12450 [WZN59719.1]
CBM50 (4): HKI87_03g23270 [WZN60793.1]; HKI87_09g60040 [WZN64448.1]; HKI87_17g85460 [WZN66974.1]; HKI87_08g53410 [WZN63790.1]
CBM50+CBM50 (1): HKI87_09g57720 [WZN64218.1]
CBM53+CBM53+CBM53+GT5 (1): HKI87_05g34610 [WZN61925.1]
CBM53+CBM53+GT5 (1): HKI87_12g71310 (fragment) [WZN65571.1]

This is Chloropicon roscoffensis RCC1871.